Urea cycle in Octopus sinensis

Class: Nitrogen metabolism. Proteins placed by automatic annotation (unreviewed entries).

Sub-pathway: (N(omega)-L-arginino)succinate from L-aspartate and L-citrulline
Step 1 of 1: argininosuccinate synthase (EC 6.3.4.5). Genes: LOC115214493 (A0A6P7SNW2)
  L-citrulline + L-aspartate + ATP = 2-(N(omega)-L-arginino)succinate + AMP + diphosphate + H(+) [RHEA:10932]

Sub-pathway: L-ornithine and urea from L-arginine
Step 1 of 1: arginase (EC 3.5.3.1). Genes: LOC115216860 (A0A6P7SVJ8), LOC115219198 (A0A6P7T4G9)
  L-arginine + H2O = urea + L-ornithine [RHEA:20569]

Not placed at a step:
Other members. Genes: LOC115229025 (A0A6P7U341)
